beta-Lactam resistance - Corynebacterium doosanense
KEGG pathway cdo01501
Organism: Corynebacterium doosanense (Prokaryotes > Bacteria > Actinomycetota > Corynebacterium)
The steps and any description are KEGG's general ones. This genome's genes are matched to them by orthology.
Class: Human Diseases > Drug resistance: antimicrobial

## Interactions and regulation (reference wiring, genes placed by orthology)
  beta-Lactam antibiotics inhibits CDOO_09455 [ftsI].
  beta-Lactam antibiotics indirectly activates CDOO_05475 [oppA] group (CDOO_05475 [oppA], CDOO_05480 [oppB], CDOO_05485 [oppC], CDOO_05490 [oppF]).
  CDOO_05475 [oppA] group indirectly activates CDOO_12455 [nagZ].

## Genes
  CDOO_12455: beta-N-acetylglucosaminidase [K01207; EC 3.2.1.52]
  CDOO_05475: ABC transporter substrate-binding protein [K15580]
  CDOO_05480: ABC transporter permease [K15581]
  CDOO_05485: peptide ABC transporter permease [K15582]
  CDOO_05490: ABC transporter ATP-binding protein [K10823]
  CDOO_09455: cell division protein FtsI [K03587; EC 3.4.16.4]
